# RNA biosynthesis > transcriptional regulation > GRF-GIF transcription factor complex

Organism: Pisum sativum
Source: MapMan bin assignment (PLAZA 5.0)

RNA biosynthesis > transcriptional regulation > GRF-GIF transcription factor complex > component GRF (11):
Psat4g016760, Psat3g034600, Psat6g017120, Psat0s4467g0040, Psat6g111360, Psat0s1966g0120, Psat4g182160, Psat7g155280, Psat1g133440, Psat5g123960, Psat5g073400

RNA biosynthesis > transcriptional regulation > GRF-GIF transcription factor complex > cofactor component GIF (7):
- Psat0s2429g0080
- Psat2g088600
- Psat4g217040
- Psat0s1452g0040
- Psat0s368g0160
- Psat0s3277g0080
- Psat2g088680

Identifier: 15.5.50
Parent bin: RNA biosynthesis > transcriptional regulation
Child terms with annotated genes: RNA biosynthesis > transcriptional regulation > GRF-GIF transcription factor complex > component GRF (11); RNA biosynthesis > transcriptional regulation > GRF-GIF transcription factor complex > cofactor component GIF (7)
